GDP-mannose metabolism

Organism: Camelina sativa
Source: Plant Reactome R-CST-1119628

Inferred computationally, by protein orthology, from the curated rice pathway; names of forms and residue numbers follow that pathway's proteins.

Part of: Carbohydrate metabolism

Steps in order:

1. Mannokinase
Inputs: Man + ATP
Outputs: Man6P + ADP
Compartment: cytosol
Catalysed by: Homologues of hexokinase 3 (LOC_OS01G71320), mannokinase activity (EC 2.7.1.7)
Where:
  Man = D-mannopyranose
  Man6P = D-mannopyranose 6-phosphate(2-)
  Homologues of hexokinase 3 (LOC_OS01G71320) = any of Csa19g027830, LOC104758355, LOC104779275, Csa02g044710, LOC104784979, Csa14g058790, Csa05g059370, LOC104746409
Followed by: step 3, step 2
Leads on, in another pathway, to: mannose-6-phosphate->fructose-6-phosphate (in Mannose degradation)

2. Conversion of F6P to M6P
Inputs: Fru(6)P
Outputs: Man6P
Compartment: cytosol
Catalysed by: Homologues of mannose-6-phosphate isomerase, mannose-6-phosphate isomerase activity (EC 5.3.1.8)
Where:
  Fru(6)P = beta-D-fructofuranose 6-phosphate(2-)
  Homologues of mannose-6-phosphate isomerase = any of LOC104787711, Csa16g026830, LOC104744335, LOC104701306, LOC104776610, LOC104763873
Follows, from another pathway: Conversion of G6P to F6P (in Ascorbate biosynthesis)
Followed by: step 3

3. Conversion of M6P to M1P
Inputs: Man6P
Outputs: alpha-D-mannose 1-phosphate
Compartment: cytosol
Catalysed by: Homologues of phosphomannomutase, phosphomannomutase activity (EC 5.4.2.8)
Where:
  Homologues of phosphomannomutase = any of LOC104783155, Csa06g052280, LOC104784738
Leads on, in another pathway, to: Conversion of M1P to GDP-mannose (in Ascorbate biosynthesis)

Genes (17): Csa02g044710, Csa05g059370, Csa06g052280, Csa14g058790, Csa16g026830, Csa19g027830, LOC104701306, LOC104744335, LOC104746409, LOC104758355, LOC104763873, LOC104776610, LOC104779275, LOC104783155, LOC104784738, LOC104784979, LOC104787711